A KEGG organism pathway
Organism: Rhizosphaericola mali (Prokaryotes > Bacteria > Bacteroidota > Rhizosphaericola)
Derived from the reference map by orthology, which does not show that the pathway is active here.

Genes:
  E0W69_010520: 30S ribosomal protein S1 [K02945]
  rpsB (E0W69_013050): 30S ribosomal protein S2 [K02967]
  rpsC (E0W69_018400): 30S ribosomal protein S3 [K02982]
  rpsD (E0W69_017870): 30S ribosomal protein S4 [K02986]
  E0W69_018455: 30S ribosomal protein S5 [K02988]
  rpsF (E0W69_001530): 30S ribosomal protein S6 [K02990]
  rpsG (E0W69_019865): 30S ribosomal protein S7 [K02992]
  rpsH (E0W69_018440): 30S ribosomal protein S8 [K02994]
  rpsI (E0W69_013045): 30S ribosomal protein S9 [K02996]
  rpsJ (E0W69_018365): 30S ribosomal protein S10 [K02946]
  rpsK (E0W69_017865): 30S ribosomal protein S11 [K02948]
  E0W69_019860: 30S ribosomal protein S12 [K02950]
  rpsM (E0W69_017860): 30S ribosomal protein S13 [K02952]
  rpsN (E0W69_018435): 30S ribosomal protein S14 [K02954]
  rpsO (E0W69_011855): 30S ribosomal protein S15 [K02956]
  rpsP (E0W69_002455): 30S ribosomal protein S16 [K02959]
  rpsQ (E0W69_018415): 30S ribosomal protein S17 [K02961]
  rpsR (E0W69_001535): 30S ribosomal protein S18 [K02963]
  rpsS (E0W69_018390): 30S ribosomal protein S19 [K02965]
  E0W69_015565: 30S ribosomal protein S20 [K02968]
  E0W69_011900: 30S ribosomal protein S21 [K02970]
  E0W69_000040: 50S ribosomal protein L1 [K02863]
  rplB (E0W69_018385): 50S ribosomal protein L2 [K02886]
  E0W69_018370: 50S ribosomal protein L3 [K02906]
  rplD (E0W69_018375): 50S ribosomal protein L4 [K02926]
  rplE (E0W69_018430): 50S ribosomal protein L5 [K02931]
  E0W69_018445: 50S ribosomal protein L6 [K02933]
  E0W69_000050: 50S ribosomal protein L7/L12 [K02935]
  rplI (E0W69_001540): 50S ribosomal protein L9 [K02939]
  E0W69_000045: 50S ribosomal protein L10 [K02864]
  rplK (E0W69_000035): 50S ribosomal protein L11 [K02867]
  rplM (E0W69_013040): 50S ribosomal protein L13 [K02871]
  rplN (E0W69_018420): 50S ribosomal protein L14 [K02874]
  E0W69_018465: 50S ribosomal protein L15 [K02876]
  rplP (E0W69_018405): 50S ribosomal protein L16 [K02878]
  E0W69_017880: 50S ribosomal protein L17 [K02879]
  E0W69_018450: 50S ribosomal protein L18 [K02881]
  E0W69_002935: 50S ribosomal protein L19 [K02884]
  rplT (E0W69_003815): 50S ribosomal protein L20 [K02887]
  rplU (E0W69_018505): 50S ribosomal protein L21 [K02888]
  E0W69_018395: 50S ribosomal protein L22 [K02890]
  E0W69_018380: 50S ribosomal protein L23 [K02892]
  E0W69_018425: 50S ribosomal protein L24 [K02895]
  E0W69_014040: 50S ribosomal protein L25 [K02897]
  E0W69_018510: 50S ribosomal protein L27 [K02899]
  rpmB (E0W69_000425): 50S ribosomal protein L28 [K02902]
  E0W69_018410: 50S ribosomal protein L29 [K02904]
  rpmD (E0W69_018460): 50S ribosomal protein L30 [K02907]
  E0W69_011920: type B 50S ribosomal protein L31 [K02909]
  rpmF (E0W69_014270): 50S ribosomal protein L32 [K02911]
  rpmG (E0W69_000430): 50S ribosomal protein L33 [K02913]
  E0W69_019815: 50S ribosomal protein L34 [K02914]
  rpmI (E0W69_003810): 50S ribosomal protein L35 [K02916]
  E0W69_017855: 50S ribosomal protein L36 [K02919]
  E0W69_012720: 16S ribosomal RNA [K01977]
  E0W69_019765: 16S ribosomal RNA [K01977]
  E0W69_000185: 16S ribosomal RNA [K01977]
  E0W69_016225: 16S ribosomal RNA [K01977]
  E0W69_016210: 23S ribosomal RNA [K01980]
  E0W69_019780: 23S ribosomal RNA [K01980]
  E0W69_000200: 23S ribosomal RNA [K01980]
  E0W69_012705: 23S ribosomal RNA [K01980]
  rrf (E0W69_000205): 5S ribosomal RNA [K01985]
  rrf (E0W69_012700): 5S ribosomal RNA [K01985]
  rrf (E0W69_019785): 5S ribosomal RNA [K01985]
  rrf (E0W69_016205): 5S ribosomal RNA [K01985]

This pathway is Ribosome - Rhizosphaericola mali.
KEGG pathway arac03010
Class: Genetic Information Processing > Translation
